EMBL GEMs Vibrio ezurae NBRC 102218: Alternate Carbon Metabolism
Organism: Vibrio ezurae NBRC 102218
69 reactions and 59 genes.
The model file names no subsystems; reactions are grouped by the subsystem or pathway that their identifiers have in BiGG, VMH, KEGG or MetaCyc, so a group may be only a fragment of its pathway.

1. 5-dehydro-D-gluconate reductase, EC 1.1.1.69
   5-Dehydro-D-gluconate + H+ + Nicotinamide adenine dinucleotide phosphate - reduced <=> D-Gluconate + Nicotinamide adenine dinucleotide phosphate  (cytosol)
   Genes: WP_021712355.1

2. Gluconokinase, EC 2.7.1.12
   ATP + D-Gluconate => 6-Phospho-D-gluconate + ADP + H+  (cytosol)
   Genes: WP_021714062.1

3. Arabinose-5-phosphate isomerase, EC 5.3.1.13
   D-Ribulose 5-phosphate <=> D-Arabinose 5-phosphate  (cytosol)
   Genes: WP_021712399.1

4. Alpha-amylase
   1,4-alpha-D-glucan => Maltohexaose  (cytosol)

5. Amylomaltase (maltohexaose), EC 2.4.1.25
   Maltose + Maltohexaose => D-Glucose + Maltoheptaose  (cytosol)
   Genes: WP_021713369.1

6. Xylose isomerase, EC 5.3.1.5
   D-Glucose <=> D-Fructose  (cytosol)

7. Maltodextrin phosphorylase (maltoheptaose), EC 2.4.1.1
   Maltoheptaose + Phosphate <=> D-Glucose 1-phosphate + Maltohexaose  (cytosol)
   Genes: WP_021713368.1

8. Maltodextrin phosphorylase (maltopentaose), EC 2.4.1.1
   Maltopentaose + Phosphate <=> D-Glucose 1-phosphate + Maltotetraose  (cytosol)
   Genes: WP_021713368.1

9. Maltodextrin phosphorylase (maltohexaose), EC 2.4.1.1
   Maltohexaose + Phosphate <=> D-Glucose 1-phosphate + Maltopentaose  (cytosol)
   Genes: WP_021713368.1

10. Phosphoglucomutase, EC 5.4.2.5
   D-Glucose 1-phosphate <=> D-Glucose 6-phosphate  (cytosol)
   Genes: WP_021711977.1 or WP_021713353.1 or WP_021713550.1

11. Amylomaltase (maltopentaose), EC 2.4.1.25
   Maltose + Maltopentaose => D-Glucose + Maltohexaose  (cytosol)
   Genes: WP_021713369.1

12. Amylomaltase (maltotetraose), EC 2.4.1.25
   Maltose + Maltotetraose => D-Glucose + Maltopentaose  (cytosol)
   Genes: WP_021713369.1

13. Maltodextrin glucosidase (maltotetraose)
   H2O + Maltotetraose => D-Glucose + Maltotriose  (cytosol)

14. Amylomaltase (maltotriose), EC 2.4.1.25
   Maltose + Maltotriose => D-Glucose + Maltotetraose  (cytosol)
   Genes: WP_021713369.1

15. Maltodextrin glucosidase (maltotriose), EC 3.2.1.20
   H2O + Maltotriose => D-Glucose + Maltose  (cytosol)

16. Alpha-amylase (periplasm)
   1,4-alpha-D-glucan => Maltohexaose  (periplasm)
   Genes: WP_040890375.1

17. N-acetylmuramate 6-phosphate hydrolase, EC 4.2.1.126
   N-acetylmuramate 6-phosphate + H2O => N-Acetyl-D-glucosamine 6-phosphate + D-Lactate  (cytosol)
   Genes: WP_021714438.1

18. N-acetylglucosamine-6-phosphate deacetylase, EC 3.5.1.25
   N-Acetyl-D-glucosamine 6-phosphate + H2O => Acetate + D-Glucosamine 6-phosphate  (cytosol)
   Genes: WP_021711987.1

19. Glucosamine-6-phosphate deaminase, EC 3.5.99.6
   D-Glucosamine 6-phosphate + H2O => D-Fructose 6-phosphate + Ammonium  (cytosol)
   Genes: WP_021712340.1

20. Mannitol-1-phosphate 5-dehydrogenase, EC 1.1.1.17
   D-Mannitol 1-phosphate + Nicotinamide adenine dinucleotide <=> D-Fructose 6-phosphate + H+ + Nicotinamide adenine dinucleotide - reduced  (cytosol)
   Genes: WP_021712338.1

21. Mannose-6-phosphate isomerase, EC 5.3.1.8
   D-Mannose 6-phosphate <=> D-Fructose 6-phosphate  (cytosol)
   Genes: WP_021713354.1

22. Alcohol dehydrogenase (glycerol), EC 1.1.1.72
   D-Glyceraldehyde + H+ + Nicotinamide adenine dinucleotide - reduced <=> Glycerol + Nicotinamide adenine dinucleotide  (cytosol)
   Genes: WP_040889871.1

23. Glycerol kinase, EC 2.7.1.30
   ATP + Glycerol => ADP + Glycerol 3-phosphate + H+  (cytosol)
   Genes: WP_021713700.1

24. Glycerol-3-phosphate dehydrogenase (NADP), EC 1.1.1.94
   Glycerol 3-phosphate + Nicotinamide adenine dinucleotide phosphate <=> Dihydroxyacetone phosphate + H+ + Nicotinamide adenine dinucleotide phosphate - reduced  (cytosol)
   Genes: WP_040891044.1

25. Alkaline phosphatase, EC 3.1.3.2
   Dihydroxyacetone phosphate + H2O => Dihydroxyacetone + Phosphate  (cytosol)
   Genes: WP_021713851.1

26. Tagatose-bisphosphate aldolase, EC 4.1.2.40
   D-Tagatose 1,6-biphosphate <=> Dihydroxyacetone phosphate + Glyceraldehyde 3-phosphate  (cytosol)

27. Glycerol-3-phosphatase, EC 3.1.3.21
   Glycerol 3-phosphate + H2O => Glycerol + Phosphate  (cytosol)
   Genes: WP_021712939.1

28. Allantoate amidohydrolase, EC 3.5.3.9
   Allantoate + 2 H+ + 2 H2O => CO2 + 2 Ammonium + (-)-Ureidoglycolate  (cytosol)

29. L-fucose isomerase, EC 5.3.1.3
   D Arabinose <=> D-Ribulose  (cytosol)
   Genes: WP_021712268.1

30. 3,5-cyclic-nucleotide phosphodiesterase
   H2O + Cyclic diguanosine monophosphate => H+ + 5-Phosphoguanylyl(3->5)guanosine  (cytosol)
   Genes: WP_021712852.1 or WP_021713788.1 or WP_021714208.1 or WP_021714489.1 or WP_040889865.1 or WP_040890280.1 or WP_084621707.1

31. Diacetylchitobiose-6-phosphate hydrolase
   Diacetylchitobiose-6-phosphate + H2O => N-Acetyl-D-glucosamine + N-Acetyl-D-glucosamine 6-phosphate  (cytosol)

32. 2-dehydro-3-deoxygluconokinase, EC 2.7.1.45
   2-Dehydro-3-deoxy-D-gluconate + ATP => 2-Dehydro-3-deoxy-D-gluconate 6-phosphate + ADP + H+  (cytosol)
   Genes: WP_021713489.1

33. D(-)-tartrate dehydratase, EC 4.2.1.81
   D-tartrate => H2O + Oxaloacetate  (cytosol)
   Genes: WP_021713379.1

34. 2-methylcitrate synthase, EC 2.3.3.5
   H2O + Oxaloacetate + Propanoyl-CoA => 2-Methylcitrate + Coenzyme A + H+  (cytosol)

35. 2-methylcitrate dehydratase, EC 4.2.1.79
   2-Methylcitrate => Cis-2-Methylaconitate + H2O  (cytosol)

36. 2-methylisocitrate dehydratase, EC 4.2.1.99
   Cis-2-Methylaconitate + H2O <=> Methylisocitrate  (cytosol)
   Genes: WP_021712218.1

37. Methylisocitrate lyase, EC 4.1.3.30
   Methylisocitrate <=> Pyruvate + Succinate  (cytosol)

38. Fatty acid oxidation (Butanoyl-CoA )
   Butanoyl-CoA + Flavin adenine dinucleotide oxidized + H2O + Nicotinamide adenine dinucleotide => Acetoacetyl-CoA + Flavin adenine dinucleotide reduced + H+ + Nicotinamide adenine dinucleotide - reduced  (cytosol)
   Genes: WP_021712039.1 and WP_021714777.1

39. Fructose-1-phosphate kinase, EC 2.7.1.56
   ATP + D-Fructose 1-phosphate => ADP + D-Fructose 1,6-bisphosphate + H+  (cytosol)
   Genes: WP_021713673.1

40. Glycerol-2-phosphate phosphatase, EC 3.1.3.19
   Glycerol 2-phosphate + H2O => Glycerol + Phosphate  (cytosol)
   Genes: WP_021712186.1

41. Galactitol-1-phosphate dehydrogenase, EC 1.1.1.251, 1.1.1.
   Galactitol 1-phosphate + Nicotinamide adenine dinucleotide <=> H+ + Nicotinamide adenine dinucleotide - reduced + D-Tagatose 6-phosphate  (cytosol)
   Genes: WP_021713547.1

42. Phosphofructokinase, EC 2.7.1.56
   ATP + D-Tagatose 6-phosphate => ADP + H+ + D-Tagatose 1,6-biphosphate  (cytosol)
   Genes: WP_021713673.1 or WP_021714602.1

43. Hexokinase (D-mannose:ATP), EC 2.7.1.7
   ATP + D-Mannose => ADP + H+ + D-Mannose 6-phosphate  (cytosol)

44. Phosphomannomutase, EC 5.4.2.8
   D-Mannose 1-phosphate <=> D-Mannose 6-phosphate  (cytosol)
   Genes: WP_021713353.1

45. Hydroxypyruvate isomerase, EC 5.3.1.22
   Hydroxypyruvate <=> 2-Hydroxy-3-oxopropanoate  (cytosol)

46. Tartronate semialdehyde reductase, EC 1.1.1.60
   2-Hydroxy-3-oxopropanoate + H+ + Nicotinamide adenine dinucleotide - reduced <=> (R)-Glycerate + Nicotinamide adenine dinucleotide  (cytosol)
   Genes: WP_021714081.1

47. Hydroxypyruvate reductase (NADH), EC 1.1.1.81
   H+ + Hydroxypyruvate + Nicotinamide adenine dinucleotide - reduced => (R)-Glycerate + Nicotinamide adenine dinucleotide  (cytosol)
   Genes: WP_021712481.1 or WP_021714640.1

48. Hydroxypyruvate reductase (NADPH), EC 1.1.1.81
   H+ + Hydroxypyruvate + Nicotinamide adenine dinucleotide phosphate - reduced => (R)-Glycerate + Nicotinamide adenine dinucleotide phosphate  (cytosol)
   Genes: WP_021714640.1

49. Lactaldehyde dehydrogenase, EC 1.2.1.22
   H2O + L-Lactaldehyde + Nicotinamide adenine dinucleotide => 2 H+ + L-Lactate + Nicotinamide adenine dinucleotide - reduced  (cytosol)
   Genes: WP_021714927.1

50. Lacaldehyde reductase (S-propane-1,2-diol forming), EC 1.1.1.77
   H+ + L-Lactaldehyde + Nicotinamide adenine dinucleotide - reduced <=> (S)-Propane-1,2-diol + Nicotinamide adenine dinucleotide  (cytosol)
   Genes: WP_021713162.1

51. 2-Oxobutanoate formate lyase, EC 2.3.1.54
   2-Oxobutanoate + Coenzyme A => Formate + Propanoyl-CoA  (cytosol)
   Genes: WP_021713011.1 or WP_021714411.1 or (WP_021713009.1 and WP_021713011.1) or (WP_021713009.1 and WP_021713011.1 and WP_021714411.1)

52. Pyruvate synthase
   2-Oxobutanoate + Coenzyme A + Ferredoxin (oxidized form 4:2) <=> CO2 + H+ + Propanoyl-CoA + Ferredoxin (reduced form 4:2)  (cytosol)

53. Phosphate acetyltransferase, EC 2.3.1.8
   Phosphate + Propanoyl-CoA => Coenzyme A + Propanoyl phosphate  (cytosol)
   Genes: WP_021714046.1

54. Propionate kinase, EC 2.7.2.15
   ADP + Propanoyl phosphate <=> ATP + Propionate (n-C3:0)  (cytosol)
   Genes: WP_021713737.1

55. Acetate-CoA ligase (ADP-forming), EC 6.2.1.13
   ATP + Coenzyme A + Propionate (n-C3:0) => ADP + Phosphate + Propanoyl-CoA  (cytosol)
   Genes: WP_021714620.1

56. Phosphoglycolate phosphatase, EC 3.1.3.18
   2-Phosphoglycolate + H2O => Glycolate + Phosphate  (cytosol)
   Genes: WP_021713395.1 or WP_021713818.1 or WP_021713959.1 or WP_021714291.1 or WP_021714491.1

57. Phosphopentomutase, EC 5.4.2, 5.4.2.2, 5.4.2.7
   Alpha-D-Ribose 1-phosphate <=> Alpha-D-Ribose 5-phosphate  (cytosol)
   Genes: WP_021714558.1 or WP_021714685.1

58. Ribose 5-phosphate phosphatase
   H2O + Alpha-D-Ribose 5-phosphate => Phosphate + D-Ribose  (cytosol)
   Genes: WP_021712939.1

59. Ribokinase, EC 2.7.1.15
   ATP + D-Ribose => ADP + H+ + Alpha-D-Ribose 5-phosphate  (cytosol)

60. Phosphopentomutase 2 (deoxyribose), EC 5.4.2.7
   2-Deoxy-D-ribose 1-phosphate <=> 2-Deoxy-D-ribose 5-phosphate  (cytosol)
   Genes: WP_021714685.1

61. Deoxyribose-phosphate aldolase, EC 4.1.2.4
   2-Deoxy-D-ribose 5-phosphate => Acetaldehyde + Glyceraldehyde 3-phosphate  (cytosol)
   Genes: WP_021714683.1

62. Sucrose hydrolyzing enzyme, EC 3.2.1.48
   H2O + Sucrose => D-Fructose + D-Glucose  (cytosol)

63. Trehalose-6-phosphate hydrolase, EC 3.2.1.93
   H2O + Alpha,alpha'-Trehalose 6-phosphate => D-Glucose 6-phosphate + D-Glucose  (cytosol)
   Genes: WP_021713383.1

64. UDP-N-acetyl-D-galactosamine pyrophosphohydrolase (periplasm), EC 3.6.1.45
   H2O + UDP-N-acetyl-D-galactosamine => N-Acetyl-D-galactosamine 1-phosphate + 2 H+ + UMP  (periplasm)
   Genes: WP_021714004.1

65. UDP-N-acetyl-D-glucosamine pyrophosphohydrolase (periplasm), EC 3.6.1.45
   H2O + UDP-N-acetyl-D-glucosamine => N-Acetyl-D-glucosamine 1-phosphate + 2 H+ + UMP  (periplasm)
   Genes: WP_021714004.1

66. UDPglucose 4-epimerase, EC 5.1.3.2
   UDPglucose <=> UDPgalactose  (cytosol)
   Genes: WP_021712003.1 or WP_021713796.1

67. UDPgalactose pyrophosphohydrolase, EC 3.6.1.45
   H2O + UDPgalactose => Alpha-D-Galactose 1-phosphate + 2 H+ + UMP  (periplasm)
   Genes: WP_021714004.1

68. UDPglucose pyrophosphohydrolase, EC 3.6.1.9
   H2O + UDPglucose => D-Glucose 1-phosphate + 2 H+ + UMP  (periplasm)
   Genes: WP_021714004.1

69. UDP-D-glucuronate pyrophosphohydrolase (periplasm)
   H2O + UDP-D-glucuronate => D-Glucuronate 1-phosphate + 2 H+ + UMP  (periplasm)
   Genes: WP_021714004.1

Genes: WP_021712355.1, WP_021712399.1, WP_040890375.1, WP_021714620.1, WP_021714438.1, WP_021711987.1, WP_040889871.1, WP_021713851.1, WP_021713369.1, WP_021712268.1, WP_021712852.1, WP_021713788.1, WP_021714208.1, WP_021714489.1, WP_040889865.1, WP_040890280.1, WP_084621707.1, WP_021713489.1, WP_021714683.1, WP_021713379.1, WP_021712039.1, WP_021714777.1, WP_021713673.1, WP_021712186.1, WP_040891044.1, WP_021712939.1, WP_021712340.1, WP_021713547.1, WP_021713700.1, WP_021714062.1, WP_021712481.1, WP_021714640.1, WP_021714927.1, WP_021713162.1, WP_021712338.1, WP_021713354.1, WP_021712218.1, WP_021713368.1, WP_021713011.1, WP_021714411.1, WP_021713009.1, WP_021714602.1, WP_021713395.1, WP_021713818.1, WP_021713959.1, WP_021714291.1, WP_021714491.1, WP_021711977.1, WP_021713353.1, WP_021713550.1, WP_021713737.1, WP_021714558.1, WP_021714685.1, WP_021714046.1, WP_021713383.1, WP_021714081.1, WP_021714004.1, WP_021712003.1, WP_021713796.1